Organism: Manihot esculenta
Source: MapMan bin assignment (MapMan store resource 540)

Genes assigned to this bin (1):
- LOC110626715 (26S rRNA (cytosine-C(5))-methyltransferase NOP2B)

MapMan bin: Protein biosynthesis > ribosome biogenesis > large ribosomal subunit (LSU) > LSU processome > 60S ribosomal subunit cytoplasmic maturation > rRNA methyltransferase (NOP2)
Identifier: 17.1.2.2.3.6
Parent bin: Protein biosynthesis > ribosome biogenesis > large ribosomal subunit (LSU) > LSU processome > 60S ribosomal subunit cytoplasmic maturation
